Pathway: Galactose metabolism - Corynebacterium propinquum
KEGG pathway cprp00052
Organism: Corynebacterium propinquum (Prokaryotes > Bacteria > Actinomycetota > Corynebacterium)
Genes are placed on KEGG's reference pathway by orthology. The organism may not use every step.
Class: Metabolism > Carbohydrate metabolism

Galactose degradation, Leloir pathway, galactose => alpha-D-glucose-1P (module M00632, complete in this genome)
Step 1: D-Galactose <=> alpha-D-Galactose (R10619, EC 5.1.3.3). Catalysed by aldose 1-epimerase: I6I69_06265.
Step 2: alpha-D-Galactose => alpha-D-Galactose 1-phosphate. ATP + alpha-D-Galactose <=> ADP + alpha-D-Galactose 1-phosphate (R01092, EC 2.7.1.6). Catalysed by galactokinase: I6I69_02030, galK (I6I69_06245).
Step 3: alpha-D-Galactose 1-phosphate + UDP-glucose <=> UDP-alpha-D-galactose + D-Glucose 1-phosphate. UDP-glucose + alpha-D-Galactose 1-phosphate <=> D-Glucose 1-phosphate + UDP-alpha-D-galactose (R00955, EC 2.7.7.12). Catalysed by UDPglucose--hexose-1-phosphate uridylyltransferase: galT (I6I69_06250).
Step 4: UDP-alpha-D-galactose <=> UDP-glucose. UDP-glucose <=> UDP-alpha-D-galactose (R00291, EC 5.1.3.2). Catalysed by UDP-glucose 4-epimerase: galE (I6I69_00700), I6I69_06345.

Further reactions
  UDP-alpha-D-galactose <=> UDP-alpha-D-galactofuranose (R00505, EC 5.4.99.9). Catalysed by UDP-galactopyranose mutase: glf (I6I69_04740).
  D-Tagatose 6-phosphate <=> D-Tagatose 1,6-bisphosphate. D-Tagatose 6-phosphate + ATP <=> D-Tagatose 1,6-bisphosphate + ADP (R03236, EC 2.7.1.11). Catalysed by ATP-dependent phosphofructokinase / diphosphate-dependent phosphofructokinase: I6I69_10185.
  alpha-D-Glucose <=> alpha-D-Glucose 6-phosphate. ATP + alpha-D-Glucose <=> ADP + alpha-D-Glucose 6-phosphate (R01786, EC 2.7.1.2). Catalysed by glucokinase: I6I69_01455, I6I69_01870.
  Sucrose => D-Glucose + D-Fructose. Sucrose + H2O <=> D-Fructose + D-Glucose (R00801, EC 3.2.1.26). Catalysed by beta-fructofuranosidase: I6I69_09785.
  Raffinose => Melibiose. Raffinose + H2O <=> Melibiose + D-Fructose (R02410, EC 3.2.1.26). Catalysed by beta-fructofuranosidase: I6I69_09785.
  Stachyose => D-Gal alpha 1->6D-Gal alpha 1->6D-Glucose. Stachyose + H2O <=> D-Gal alpha 1->6D-Gal alpha 1->6D-Glucose + D-Fructose (R03635, EC 3.2.1.26). Catalysed by beta-fructofuranosidase: I6I69_09785.
  D-Glucose 1-phosphate <=> UDP-glucose. UTP + D-Glucose 1-phosphate <=> Diphosphate + UDP-glucose (R00289, EC 2.7.7.9). Catalysed by UTP--glucose-1-phosphate uridylyltransferase: I6I69_09130.

Modules complete in this genome
  Galactose degradation, Leloir pathway, galactose => alpha-D-glucose-1P (M00632)
  UDP-Gal biosynthesis, Gal => UDP-Gal (M00554)
  UDP-Galf biosynthesis, UDP-Glc => UDP-Galf (M01004)
